MAPK signaling pathway - Acanthopagrus latus (yellowfin seabream) (part 2 of 2)
KEGG pathway alat04010
Organism: Acanthopagrus latus (yellowfin seabream) (Eukaryotes > Animals > Fishes > other Teleostei)
Projected from a reference pathway through KEGG orthologs, so not all of it need apply to this organism.

[Genes]
- 119015271: mitogen-activated protein kinase kinase kinase kinase 3-like isoform X1 [K04406; EC 2.7.11.1]
- 119015381: voltage-dependent calcium channel beta-4 [K04865]
- si:ch211-195b15.8 (119015427): probable dual specificity protein phosphatase DDB_G0281963 [K04459; EC 3.1.3.16, 3.1.3.48]
- rras (119015428): ras-related protein R-Ras [K07830]
- 119015500: vascular endothelial growth factor C/D [K05449]
- angpt2b (119015892): angiopoietin-2b [K05466]
- 119016568: cell division control protein 42 homolog [K04393]
- 119016759: son of sevenless [K03099]
- cacna1ab (119016818): calcium channel, voltage-dependent, P/Q type, alpha 1A subunit, b isoform X1 [K04344]
- tnfa (119016898): tumor necrosis factor a (TNF superfamily, member 2) [K03156]
- 119017058: TGF-beta receptor type-2-like [K04388; EC 2.7.11.30]
- angpt1 (119017095): angiopoietin-1 isoform X1 [K05465]
- stk3 (119017120): serine/threonine-protein kinase 3 [K04412]
- 119017224: stathmin-like isoform X1 [K04381]
- efna1a (119017234): ephrin-A1a isoform X1 [K05462]
- efna3a (119017235): ephrin-A3 [K05462]
- nfatc1 (119017371): nuclear factor of activated T-cells, cytoplasmic 1 isoform X1 [K04446]
- cacng8a (119017431): calcium channel, voltage-dependent, gamma subunit 8a [K04873]
- bdnf (119017585): brain-derived neurotrophic factor isoform X1 [K04355]
- 119017686: protein kinase C beta type isoform X1 [K19662; EC 2.7.11.13]
- cacng3a (119017696): voltage-dependent calcium channel gamma-3 [K04868]
- 119017774: Ras-specific guanine nucleotide-releasing factor 1 [K04349]
- traf6 (119017781): TNF receptor-associated factor 6 [K03175; EC 2.3.2.27]
- 119017814: insulin-like growth factor 1 receptor isoform X1 [K05087; EC 2.7.10.1]
- rras2 (119017825): ras-related protein R-Ras2 [K07830]
- fgf19 (119017935): fibroblast growth factor 19 [K22603]
- fgf7 (119017966): fibroblast growth factor 7 [K04358]
- mapk8ip1b (119018128): C-Jun-amino-terminal kinase-interacting protein 1 isoform X1 [K04434]
- fgf3 (119018286): fibroblast growth factor 3 [K04358]
- fgf4 (119018300): fibroblast growth factor 4 [K04358]
- tradd (119018316): tumor necrosis factor receptor type 1-associated DEATH domain protein [K03171]
- map2k5 (119018341): dual specificity mitogen-activated protein kinase kinase 5 [K04463; EC 2.7.12.2]
- prkacab (119018496): cAMP-dependent protein kinase catalytic subunit alpha [K04345; EC 2.7.11.11]
- vegfd (119018561): vascular endothelial growth factor D [K05449]
- rps6ka2 (119018725): ribosomal protein S6 kinase alpha-2 [K04373; EC 2.7.11.1]
- nfatc3a (119018730): nuclear factor of activated T-cells, cytoplasmic 3 isoform X1 [K17333]
- taok3a (119018900): serine/threonine-protein kinase TAO3 [K04429; EC 2.7.11.1]
- fgf17 (119018948): fibroblast growth factor 17 isoform X1 [K04358]
- ppp3cca (119018987): protein phosphatase 3, catalytic subunit, gamma isozyme, a isoform X1 [K04348; EC 3.1.3.16]
- ikbkb (119019038): inhibitor of nuclear factor kappa-B kinase subunit beta [K07209; EC 2.7.11.10]
- mapkapk5 (119019043): MAP kinase-activated protein kinase 5 [K04442; EC 2.7.11.1]
- cacna1ba (119019048): calcium channel, voltage-dependent, N type, alpha 1B subunit, a isoform X1 [K04849]
- dusp2 (119019162): dual specificity protein phosphatase 2 [K04459; EC 3.1.3.16, 3.1.3.48]
- fgfr1a (119019249): fibroblast growth factor receptor 1-A isoform X1 [K04362; EC 2.7.10.1]
- rasa1a (119019347): ras GTPase-activating protein 1 [K04352]
- gna12a (119019371): guanine nucleotide-binding protein subunit alpha-12a [K04346]
- mef2cb (119019478): myocyte enhancer factor 2cb isoform X1 [K04454]
- prkcaa (119019491): protein kinase C, alpha, a isoform X1 [K02677; EC 2.7.11.13]
- 119019631: glial cell derived neurotrophic factor [K05452]
- ntrk2a (119019740): neurotrophic tyrosine kinase, receptor, type 2a isoform X1 [K04360; EC 2.7.10.1]
- 119019748: interleukin 1 beta [K04519]
- efna5b (119019754): ephrin-A5b isoform X1 [K05462]
- araf (119019813): serine/threonine-protein kinase A-Raf [K08845; EC 2.7.11.1]
- traf2a (119019943): TNF receptor-associated factor 2 isoform X1 [K03173; EC 2.3.2.27]
- fgf10b (119020053): fibroblast growth factor 10b [K04358]
- 119020102: epiregulin [K09784]
- mapk1 (119020112): mitogen-activated protein kinase 1 [K04371; EC 2.7.11.24]
- rasgrf2b (119020193): ras-specific guanine nucleotide-releasing factor 2 isoform X1 [K12326]
- fgf5 (119020234): fibroblast growth factor 5 [K04358]
- gadd45ga (119020292): growth arrest and DNA-damage-inducible, gamma a [K04402]
- ddit3 (119020431): DNA damage-inducible transcript 3 protein [K04452]
- angpt4 (119020557): angiopoietin-1 isoform X1 [K05465]
- 119020560: serine/threonine kinase 4 [K04411]
- 119020732: MAP kinase-activated protein kinase 2-like [K04444; EC 2.7.11.1]
- 119020797: voltage-dependent calcium channel L type alpha-1S [K04857]
- tab1 (119020932): TGF-beta-activated kinase 1 and MAP3K7-binding protein 1 isoform X1 [K04403]
- elk4 (119020999): ETS domain-containing protein Elk-4 [K04376]
- cdc42 (119021034): cell division control protein 42 homolog isoform X1 [K04393]
- cacna1da (119021040): calcium channel, voltage-dependent, L type, alpha 1D subunit, a isoform X1 [K04851]
- 119021110: Ras-related protein Rap-1A [K04353]
- 119021222: probable nuclear hormone receptor HR38 [K04465]
- tgfa (119021253): protransforming growth factor alpha isoform X1 [K08774]
- mapkapk2a (119021341): MAP kinase-activated protein kinase 2 isoform X1 [K04443; EC 2.7.11.1]
- erbb3a (119021386): receptor tyrosine-protein kinase erbB-3a [K05084; EC 2.7.10.1]
- ngfb (119021504): nerve growth factor [K02582]
- mapkapk3 (119021517): MAP kinase-activated protein kinase 3 [K04444; EC 2.7.11.1]
- 119021530: platelet-derived growth factor subunit A [K04359]
- 119021561: voltage-dependent calcium channel alpha-2/delta-3 [K04860]
- mych (119021652): myelocytomatosis oncogene homolog [K04377]
- epha2a (119021665): ephrin type-A receptor 2a [K05103; EC 2.7.10.1]
- dusp7 (119021668): dual specificity protein phosphatase 7 [K04459; EC 3.1.3.16, 3.1.3.48]
- cacna2d2a (119021699): voltage-dependent calcium channel subunit alpha-2/delta-2a isoform X1 [K04859]
- 119021716: voltage-dependent calcium channel alpha-2/delta-2 [K04859]
- 119021789: mitogen-activated protein kinase kinase kinase 12-like [K04423; EC 2.7.11.25]
- mapk14b (119021965): mitogen-activated protein kinase 14B isoform X1 [K04441; EC 2.7.11.24]
- 119022093: insulin-like growth factor 1 [K05459]
- 119022281: cell division control protein 42 homolog isoform X1 [K04393]
- raf1a (119022303): raf-1 proto-oncogene, serine/threonine kinase a isoform X1 [K04366; EC 2.7.11.1]
- nr4a1 (119022338): nuclear receptor subfamily 4 group A member 1 [K04465]
- cacna1fa (119022437): voltage-dependent L-type calcium channel subunit alpha-1D [K04853]
- 119022475: tyrosine-protein phosphatase non-receptor type 7-like [K18019; EC 3.1.3.48]
- ikbkg (119022646): NF-kappa-B essential modulator isoform X1 [K07210]
- 119022666: MAP kinase-activated protein kinase 2-like [K04443; EC 2.7.11.1]
- 119022741: Ras-related protein Rap-1A [K04353]
- cacnb3a (119022797): voltage-dependent L-type calcium channel subunit beta-3a isoform X1 [K04864]
- flna (119022811): filamin-A isoform X1 [K04437]
- hspa1b (119022925): heat shock 70 kDa protein 1B [K03283]
- cacna1fb (119023017): calcium channel, voltage-dependent, L type, alpha 1F subunit isoform X1 [K04853]
- mapk14a (119023050): mitogen-activated protein kinase 14A isoform X1 [K04441; EC 2.7.11.24]
- irak1 (119023059): interleukin-1 receptor-associated kinase 1 isoform X1 [K04730; EC 2.7.11.1]
- epha2b (119023146): ephrin type-A receptor 2 isoform X1 [K05103; EC 2.7.10.1]
- cacna2d3a (119023209): voltage-dependent calcium channel subunit alpha-2/delta-3 isoform X1 [K04860]
- cacna1db (119023270): voltage-dependent L-type calcium channel subunit alpha-1D isoform X1 [K04851]
- 119023280: fibroblast growth factor [K04358]
- mapk13 (119023341): mitogen-activated protein kinase 13 [K04441; EC 2.7.11.24]
- cacnb3b (119023419): voltage-dependent L-type calcium channel subunit beta-4 isoform X1 [K04864]
- map3k12 (119023423): mitogen-activated protein kinase kinase kinase 12 isoform X1 [K04423; EC 2.7.11.25]
- 119023427: dual specificity protein phosphatase 7-like [K04459; EC 3.1.3.16, 3.1.3.48]
- 119023476: voltage-dependent calcium channel L type alpha-1S [K04857]
- zgc:171775 (119023513): STKc_p38 domain-containing protein isoform X1 [K04441; EC 2.7.11.24]
- elk1 (119023514): ETS domain-containing protein Elk-1 [K04375]
- erbb3b (119023591): receptor tyrosine-protein kinase erbB-3b [K05084; EC 2.7.10.1]
- ngfa (119023601): neurotrophin-7 [K02582]
- ptpn5 (119023684): tyrosine-protein phosphatase non-receptor type 5 [K18018; EC 3.1.3.48]
- kras (119023707): GTPase KRas isoform X1 [K07827]
- igf1ra (119023710): insulin-like growth factor 1a receptor [K05087; EC 2.7.10.1]
- mapk12a (119023727): mitogen-activated protein kinase 12 isoform X1 [K04441; EC 2.7.11.24]
- 119024006: fibroblast growth factor 23 [K22428]
- 119024007: fibroblast growth factor [K04358]
- irak4 (119024075): interleukin-1 receptor-associated kinase 4 isoform X1 [K04733; EC 2.7.11.1]
- ppp3r1b (119024175): calcineurin subunit B type 1b [K06268]
- 119024247: voltage-dependent calcium channel alpha-2/delta-4 [K04861]
- igf2b (119024334): insulin-like growth factor 2b [K13769]
- 119024399: voltage-dependent calcium channel T type alpha-1I [K04856]
- 119024444: GTPase HRas [K02833]
- dusp8a (119024676): dual specificity protein phosphatase 8a isoform X1 [K04459; EC 3.1.3.16, 3.1.3.48]
- mapk8ip2 (119024688): C-Jun-amino-terminal kinase-interacting protein 2 isoform X1 [K04435]
- rasgrf1 (119024704): ras-specific guanine nucleotide-releasing factor 1 [K04349]
- dusp6 (119024744): dual specificity protein phosphatase 6 [K21946; EC 3.1.3.16, 3.1.3.48]
- 119024785: mitogen-activated protein kinase 8 interacting protein 1 [K04434]
- met (119024820): hepatocyte growth factor receptor [K05099; EC 2.7.10.1]
- kitlga (119024842): kit ligand a [K05461]
- map2k1 (119024934): dual specificity mitogen-activated protein kinase kinase 1 [K04368; EC 2.7.12.2]
- 119025044: voltage-dependent calcium channel alpha-2/delta-1 [K04858]
- hgfb (119025110): hepatocyte growth factor [K05460]
- 119025118: nuclear factor of activated T-cells, cytoplasmic 3-like [K17333]
- 119025316: persephin [K25416]
- 119025450: mitogen-activated protein kinase kinase kinase kinase 4-like isoform X1 [K04407; EC 2.7.11.1]
- fgf9 (119025486): fibroblast growth factor 4A isoform X1 [K04358]
- tgfbr2l (119025558): TGF-beta receptor type-2 [K04388; EC 2.7.11.30]
- map3k20a (119025666): mitogen-activated protein kinase kinase kinase 20 isoform X1 [K04424; EC 2.7.11.25]
- il1rl2 (119025790): interleukin 1 receptor type I [K04386]
- 119025841: receptor tyrosine-protein kinase erbB-4-like [K05085; EC 2.7.10.1]
- si:ch73-116o1.2 (119026032): ras-related protein M-Ras [K07831]
- map3k13 (119026114): mitogen-activated protein kinase kinase kinase 13 isoform X1 [K04422; EC 2.7.11.25]
- rac2 (119026213): ras-related C3 botulinum toxin substrate 2 [K07860]
- atf2 (119026332): cyclic AMP-dependent transcription factor ATF-2 isoform X1 [K04450]
- cacnb4a (119026369): voltage-dependent L-type calcium channel subunit beta-4a isoform X1 [K04865]
- map2k7 (119026740): dual specificity mitogen-activated protein kinase kinase 7 isoform X1 [K04431; EC 2.7.12.2]
- 119027115: mitogen-activated protein kinase kinase kinase 11 [K04419; EC 2.7.11.25]
- rela (119027261): transcription factor p65 isoform X1 [K04735]
- 119027321: serine/threonine-protein phosphatase 2B catalytic subunit alpha isoform isoform X1 [K04348; EC 3.1.3.16]
- arrb2b (119027325): arrestin, beta 2b isoform X1 [K04439]
- 119027385: RAS guanyl-releasing protein 2-like isoform X1 [K12361]
- map4k2 (119027450): mitogen-activated protein kinase kinase kinase kinase 2 isoform X1 [K04414; EC 2.7.11.1]
- tp53 (119027521): cellular tumor antigen p53 isoform X1 [K04451]
- ecsit (119027535): evolutionarily conserved signaling intermediate in Toll pathway, mitochondrial [K04405]
- 119027537: voltage-dependent calcium channel gamma-4 [K04869]
- 119027547: voltage-dependent calcium channel gamma-1 [K04866]
- 119028302: growth arrest and DNA damage-inducible protein GADD45 beta-like [K04402]
- pdgfra (119028306): platelet-derived growth factor receptor alpha [K04363; EC 2.7.10.1]
- kita (119028307): mast/stem cell growth factor receptor kita isoform X1 [K05091; EC 2.7.10.1]
- pdgfba (119028330): transcription factor SPT20 homolog isoform X1 [K17386]
- map2k2a (119028360): dual specificity mitogen-activated protein kinase kinase 2a [K04369; EC 2.7.12.2]
- prkacba (119028389): protein kinase, cAMP-dependent, catalytic, beta a isoform X1 [K04345; EC 2.7.11.11]
- 119028451: voltage-dependent calcium channel gamma-2 [K04867]
- cacna1ea (119028470): voltage-dependent calcium channel R type alpha-1E [K04852]
- pla2g4ab (119028657): cytosolic phospholipase A2 [K16342; EC 3.1.1.4]
- dusp5 (119028674): dual specificity protein phosphatase 5 [K04459; EC 3.1.3.16, 3.1.3.48]
- pak2b (119028690): serine/threonine-protein kinase PAK 2b [K04410; EC 2.7.11.1]
- fgf8b (119028723): fibroblast growth factor 8b [K04358]
- fgf22 (119028735): fibroblast growth factor 22 [K04358]
- 119028828: artemin [K25415]
- mknk1 (119028877): MAP kinase-interacting serine/threonine-protein kinase 1 isoform X1 [K04372; EC 2.7.11.1]
- vegfc (119028898): vascular endothelial growth factor C isoform X1 [K05449]
- gng12b (119029024): guanine nucleotide-binding protein G(I)/G(S)/G(O) subunit gamma-12 [K04347]
- jun (119029038): transcription factor AP-1 [K04448]
- kdr (119029058): vascular endothelial growth factor receptor 2 isoform X1 [K05098; EC 2.7.10.1]
- faslg (119029123): tumor necrosis factor ligand superfamily member 6 [K04389]
- mknk2b (119029152): MAP kinase-interacting serine/threonine-protein kinase 2b isoform X1 [K04372; EC 2.7.11.1]
- 119029184: ephrin-A [K05462]
- 119029224: transcription factor jun-D-like [K04449]
- insrb (119029294): insulin receptor b [K04527; EC 2.7.10.1]
- gadd45ab (119029295): growth arrest and DNA-damage-inducible, alpha, b [K04402]
- gdnfa (119029420): glial cell line-derived neurotrophic factor isoform X1 [K05452]
- kitb (119029433): KIT proto-oncogene, receptor tyrosine kinase b isoform X1 [K05091; EC 2.7.10.1]
- june (119029448): junE proto-oncogene, AP-1 transcription factor subunit [K04448]
- traf2b (119029609): TNF receptor-associated factor 2 [K03173; EC 2.3.2.27]
- rasgrf2a (119029635): ras-specific guanine nucleotide-releasing factor 2 isoform X1 [K12326]
- crkl (119029649): crk-like protein [K04438]
- ppp3ccb (119029699): protein phosphatase 3, catalytic subunit, gamma isozyme, b isoform X1 [K04348; EC 3.1.3.16]
- cacna1bb (119029777): voltage-dependent N-type calcium channel subunit alpha-1B isoform X1 [K04849]
- 119029894: myocyte-specific enhancer factor 2C-like isoform X1 [K04454]
- fgf10a (119029968): fibroblast growth factor 10a [K04358]
- gadd45gb.1 (119030068): growth arrest and DNA-damage-inducible, gamma b, tandem duplicate 1 [K04402]
- 119030106: growth arrest and DNA damage-inducible protein GADD45 gamma-like [K04402]
- taok3b (119030170): serine/threonine-protein kinase TAO3 isoform X1 [K04429; EC 2.7.11.1]
- 119030171: heat shock protein beta-1-like [K04455]
- 119030239: TNF receptor-associated factor 2-like [K03173; EC 2.3.2.27]
- mapk10 (119030334): mitogen-activated protein kinase 10 isoform X1 [K04440; EC 2.7.11.24]
- dusp4 (119030341): dual specificity protein phosphatase 4 [K04459; EC 3.1.3.16, 3.1.3.48]
- 119030380: ephrin-A [K05462]
- fgfr1b (119030510): LOW QUALITY PROTEIN: fibroblast growth factor receptor 1b [K04362; EC 2.7.10.1]
- ntrk2b (119030549): neurotrophic tyrosine kinase, receptor, type 2b isoform X1 [K04360; EC 2.7.10.1]
- akt2 (119030658): RAC-beta serine/threonine-protein kinase [K04456; EC 2.7.11.1]
- si:ch211-167j9.5 (119030700): tyrosine kinase receptor Cad96Ca [K05093; EC 2.7.10.1]
- pak1 (119030725): serine/threonine-protein kinase PAK 1 [K04409; EC 2.7.11.1]
- 119030830: RAC-beta serine/threonine-protein kinase-like isoform X1 [K04456; EC 2.7.11.1]
- ppp3ca (119030903): serine/threonine-protein phosphatase 2B catalytic subunit alpha isoform isoform X1 [K04348; EC 3.1.3.16]
- hspa8 (119030964): heat shock cognate 71 kDa protein [K03283]
- relb (119030991): transcription factor RelB isoform X1 [K09253]
- 119030992: beta-arrestin [K04439]
- crk (119031041): adapter molecule crk [K04438]
- taok1b (119031058): serine/threonine-protein kinase TAO1 [K04429; EC 2.7.11.1]
- 119031152: platelet-derived growth factor receptor beta-like isoform X1 [K05089; EC 2.7.10.1]
- rps6ka4 (119031423): ribosomal protein S6 kinase alpha-4 [K16510; EC 2.7.11.1]
- fgfr4 (119031455): fibroblast growth factor receptor 4 [K05095; EC 2.7.10.1]
- 119031507: C-crk adapter molecule crk [K04438]
- 119031601: insulin [K04526]
- 119031607: insulin [K04526]
- 119031608: insulin [K04526]
- csf1rb (119031674): macrophage colony-stimulating factor 1 receptor 2 [K05090; EC 2.7.10.1]
- 119031782: fibroblast growth factor 1 [K18496]
- hspb1 (119031884): heat shock protein beta-1 [K04455]
- ppm1nb (119031889): protein phosphatase, Mg2+/Mn2+ dependent, 1Nb (putative) [K04457; EC 3.1.3.16]
- igf1 (119032208): insulin-like growth factor I [K05459]
- ntf3 (119032272): neurotrophin-3 isoform X1 [K04356]
- cacna1c (119032303): voltage-dependent L-type calcium channel subunit alpha-1C isoform X1 [K04850]
- mapk12b (119032335): mitogen-activated protein kinase 12b isoform X1 [K04441; EC 2.7.11.24]
- fgf23 (119032425): fibroblast growth factor 23 [K22428]
- 119032426: fibroblast growth factor [K04358]
- ptprr (119032485): receptor-type tyrosine-protein phosphatase R [K04458; EC 3.1.3.48]
- dusp16 (119032488): dual specificity protein phosphatase 16 [K04459; EC 3.1.3.16, 3.1.3.48]
- 119032538: ras-related protein Rap-1b [K07836]
- cacna2d1a (119032573): voltage-dependent calcium channel subunit alpha-2/delta-1a isoform X1 [K04858]
- mapk11 (119032659): mitogen-activated protein kinase 11 isoform X1 [K04441; EC 2.7.11.24]
- cacna2d4a (119032666): voltage-dependent calcium channel subunit alpha-2/delta-4 [K04861]
- 119032717: KIT ligand [K05461]
- hgfa (119032739): hepatocyte growth factor a isoform X1 [K05460]
- taok1a (119032898): serine/threonine-protein kinase TAO1 [K04429; EC 2.7.11.1]
- braf (119032901): serine/threonine-protein kinase B-raf isoform X1 [K04365; EC 2.7.11.1]
- 119033000: calcineurin subunit B type 1 isoform X1 [K06268]
- fgf8a (119033070): fibroblast growth factor 8 isoform X1 [K04358]
- 119033152: RAC-gamma serine/threonine-protein kinase isoform X1 [K04456; EC 2.7.11.1]
- angpt2a (119033225): angiopoietin-2a isoform X1 [K05466]
- 119033227: serum response factor-like isoform X1 [K04378]
- map3k10 (119033342): mitogen-activated protein kinase kinase kinase 10 [K04418; EC 2.7.11.25]
- map3k4 (119033400): mitogen-activated protein kinase kinase kinase 4 isoform X1 [K04428; EC 2.7.11.25]
- 119033409: mitogen-activated protein kinase kinase kinase kinase 3-like isoform X1 [K04406; EC 2.7.11.1]
- map3k21 (119033469): mitogen-activated protein kinase kinase kinase 21 isoform X1 [K17534; EC 2.7.11.25]
- nfkb2 (119033472): nuclear factor NF-kappa-B p100 subunit isoform X1 [K04469]
- srfb (119033529): serum response factor b isoform X1 [K04378]
- fgfr2 (119033721): fibroblast growth factor receptor 2 isoform X1 [K05093; EC 2.7.10.1]
- mapk8a (119033738): mitogen-activated protein kinase 8 isoform X1 [K04440; EC 2.7.11.24]
- ret (119033746): proto-oncogene tyrosine-protein kinase receptor Ret isoform X1 [K05126; EC 2.7.10.1]
- 119033964: inhibitor of nuclear factor kappa-B kinase subunit alpha-like isoform X1 [K04467; EC 2.7.11.10]
- ppm1ba (119033977): protein phosphatase 1B isoform X1 [K04461; EC 3.1.3.16]
- fas (119034075): tumor necrosis factor receptor superfamily member 6 [K04390]
- lamtor3 (119034232): ragulator complex protein LAMTOR3 [K04370]
- efna2a (119034257): ephrin-A2 isoform X1 [K05462]
- rasgrp4 (119034313): RAS guanyl-releasing protein 4 isoform X1 [K04350]
- rps6ka5 (119034443): ribosomal protein S6 kinase alpha-5 isoform X1 [K04445; EC 2.7.11.1]
- 119034485: mitogen-activated protein kinase kinase kinase 7-like [K04427; EC 2.7.11.25]
- hspa8b (119034488): heat shock protein family A (Hsp70) member 8b [K03283]

[Compounds on the reference map, across all species]
Calcium cation; Diacylglycerol; Lipopolysaccharide; 3',5'-Cyclic AMP; D-myo-Inositol 1,4,5-trisphosphate

[Related pathways]
- Phosphatidylinositol signaling system; Cell cycle; p53 signaling pathway; Apoptosis; Wnt signaling pathway
